FMN biosynthesis in Sphingomonas ginsenosidivorax

Class: Cofactor biosynthesis. Proteins placed by automatic annotation (unreviewed entries).

Sub-pathway: FMN from riboflavin (ATP route)
Step 1 of 1: riboflavin kinase (EC 2.7.1.26); FAD synthase (EC 2.7.7.2). Genes: FSB78_13595 (A0A5C6UGG1)
  riboflavin + ATP = FMN + ADP + H(+) [RHEA:14357]
  FMN + ATP + H(+) = FAD + diphosphate [RHEA:17237]
